AGORA2 Halomonas campaniensis LS21: Inositol phosphate metabolism
Organism: Halomonas campaniensis LS21
9 reactions and 9 genes.
Reactions are grouped by the subsystem they have in other AGORA2 strains.

1. Myo-Inositol 1-Phosphatase (MI1PP), EC 3.1.3.25
   Water + 1D-myo-inositol 1-phosphate(2-) => myo-inositol + hydrogenphosphate  (cytoplasm)
   Genes: FF32_RS09970 or FF32_RS15520 or FF32_RS09115

2. inositol 2 dehydrogenase (INS2D), EC 1.1.1.18
   myo-inositol + Nicotinamide adenine dinucleotide => 2-Inosose + proton + Nicotinamide adenine dinucleotide - reduced  (cytoplasm)
   Genes: FF32_RS03885 or FF32_RS10265

3. 2-Inosose dehydratase (2INSD), EC 4.2.1.44
   2-Inosose => D-2,3-Diketo 4-deoxy-epi-inositol + Water  (cytoplasm)
   Genes: FF32_RS03845

4. D-2,3-Diketo 4-deoxy-epi-inositol dehydratase (DKDID), EC 3.7.1
   D-2,3-Diketo 4-deoxy-epi-inositol + Water => 2-deoxy-5-keto-D-gluconic acid + proton  (cytoplasm)
   Genes: FF32_RS03850

5. 5-deoxy-glucuronate isomerase (EC 5.3.1.-) (5DGCLURI), EC 5.3.1.30
   5-Deoxy glucuronic acid <=> 2-deoxy-5-keto-D-gluconic acid  (cytoplasm)
   Genes: FF32_RS03890

6. 2-Deoxy-5-Keto-D-gluconate kinase (D5KGK), EC 2.7.1.92
   ATP + 2-deoxy-5-keto-D-gluconic acid => ADP + 6-phosphonato-5-dehydro-2-deoxy-D-gluconate(3-) + proton  (cytoplasm)
   Genes: FF32_RS03890 and FF32_RS03855

7. D-2,3-Dikety 4-deoxy-epi-inisitol dehydratase (DKDID2), EC 3.7.1.22
   D-2,3-Diketo 4-deoxy-epi-inositol + Water => 5-Deoxy glucuronic acid + proton  (cytoplasm)
   Genes: FF32_RS03850

8. Myo-Inositol 3-Phosphatase (MI3PP), EC 3.1.3.25
   Water + 1D-myo-inositol 3-phosphate(2-) => myo-inositol + hydrogenphosphate  (cytoplasm)
   Genes: FF32_RS15520 or FF32_RS09115 or FF32_RS09970

9. Myo-Inositol 4-Phosphatase (MI4PP), EC 3.1.3.25
   Water + 1D-myo-inositol 4-phosphate(2-) => myo-inositol + hydrogenphosphate  (cytoplasm)
   Genes: FF32_RS09970 or FF32_RS15520 or FF32_RS09115